Fatty acid biosynthesis in Schaalia meyeri
Subsystem of 52773.3 (emmamglass/Bacterial_Pathogens_GENRE_Database), a genome-scale metabolic model of Schaalia meyeri. It holds 36 reactions and 9 genes.
The model file names no subsystems; reactions are grouped by the subsystem or pathway that their identifiers have in BiGG, VMH, KEGG or MetaCyc, so a group may be only a fragment of its pathway.
Gene identifiers with a prefix, such as amy:ADJ76_03970, appear to be sequence matches in KEGG and can belong to other species.

reaction | equation | compartment | EC | gene rule | PMID
rxn38489_c: 3-Oxo-Dodecanoyl-[Acyl-Carrier Protein] Reductase | D-3-Hydroxydodecanoyl-[acp] + NADP <-> 3-oxododecanoyl-acp + NADPH | cytosol | 1.1.1.100, 2.3.1.85, 2.3.1.86 | amy:ADJ76_03970 or dwd:DSCW_59070 | -
rxn38487_c: 3-oxo-dodecanoyl-[acyl-carrier protein] synthase | Decanoyl-ACP + Malonyl-acyl-carrierprotein- <-> CO2 + 3-oxododecanoyl-acp + ACP | cytosol | 2.3.1.179, 2.3.1.180, 2.3.1.41 | amy:ADJ76_03970 | -
rxn31276_c: 3-oxoacyl-[acyl-carrier-protein] synthase | Myristoyl-ACP + Malonyl-acyl-carrierprotein- <-> 3-oxohexadecanoyl-acp + ACP + CO2 | cytosol | 2.3.1.179, 2.3.1.180, 2.3.1.41 | amy:ADJ76_03970 | -
rxn31257_c: (3R)-3-Hydroxypalmitoyl-[acyl-carrier-protein]:NADP+ oxidoreductase | R-3-hydroxypalmitoyl-acyl-carrierprotein- + NADP + 2 H+ <-> NADPH + 3-oxohexadecanoyl-acp | cytosol | 1.1.1.100, 2.3.1.85, 2.3.1.86 | amy:ADJ76_03970 or dwd:DSCW_59070 | -
rxn37965_c: Acetoacetyl-[Acyl-Carrier Protein] Synthase | Acetyl-ACP + Malonyl-acyl-carrierprotein- <-> Acetoacetyl-ACP + CO2 + ACP | cytosol | 2.3.1.179, 2.3.1.180, 2.3.1.41 | amy:ADJ76_03970 | -
rxn31254_c: (3R)-3-Hydroxybutanoyl-[acyl-carrier protein]:NADP+ oxidoreductase | (R)-3-Hydroxybutanoyl-[acyl-carrier protein] + NADP <-> NADPH + Acetoacetyl-ACP | cytosol | 1.1.1.100, 2.3.1.85, 2.3.1.86 | amy:ADJ76_03970 or dwd:DSCW_59070 | -
rxn30096_c: 3-Oxoacyl-[Acyl-Carrier-Protein] Synthase Homolog | hexadecanoyl-acp + H+ + Malonyl-acyl-carrierprotein- <-> 3-Oxostearoyl-[acp] + CO2 + ACP | cytosol | 2.3.1.-, 2.3.1.179, 2.3.1.41 | amy:ADJ76_03970 | -
rxn38490_c: Beta-Ketoacyl-Acp Synthetase | Dodecanoyl-ACP + Malonyl-acyl-carrierprotein- <-> CO2 + 3-oxotetradecanoyl-acp + ACP | cytosol | 2.3.1.179, 2.3.1.180, 2.3.1.41 | amy:ADJ76_03970 | -
rxn38492_c: 3-Oxo-Meristoyl-[Acyl-Carrier Protein] Reductase | HMA + NADP <-> 3-oxotetradecanoyl-acp + NADPH | cytosol | 1.1.1.100, 2.3.1.85, 2.3.1.86 | amy:ADJ76_03970 or dwd:DSCW_59070 | -
rxn30156_c: FabD | Malonyl-CoA + H+ + ACP <-> CoA + Malonyl-acyl-carrierprotein- | cytosol | 2.3.1.39, 2.3.1.85, 2.3.1.86 | amy:ADJ76_03970 | -
rxn38486_c: 3-oxo-decanoyl-[acyl-carrier protein] synthase | Octanoyl-ACP + Malonyl-acyl-carrierprotein- <-> 3-oxodecanoyl-acp + CO2 + ACP | cytosol | 2.3.1.179, 2.3.1.180, 2.3.1.41 | amy:ADJ76_03970 | -
rxn31255_c: (3R)-3-Hydroxydecanoyl-[acyl-carrier-protein]:NADP+ oxidoreductase | (R)-3-Hydroxydecanoyl-[acyl-carrier protein] + NADP <-> NADPH + H+ + 3-oxodecanoyl-acp | cytosol | 1.1.1.100, 2.3.1.85, 2.3.1.86 | amy:ADJ76_03970 or dwd:DSCW_59070 | -
rxn31225_c: 3-oxoacyl-[acyl-carrier-protein] synthase III, beta-ketoacyl-ACP synthase III / 3-ketoacyl-acyl carrier protein synthase III (KAS III) | Acetyl-CoA + ACP <-> CoA + Acetyl-ACP | cytosol | 2.3.1.179, 2.3.1.180, 2.3.1.38 | amy:ADJ76_03970 | -
rxn38482_c: 3-oxo-hexanoyl-[acyl-carrier protein] synthase | Butyryl-ACP + Malonyl-acyl-carrierprotein- <-> 3-Oxohexanoyl-[acp] + CO2 + ACP | cytosol | 2.3.1.179, 2.3.1.180, 2.3.1.41 | amy:ADJ76_03970 | -
rxn38484_c: 3-Hydroxyhexanoyl-[Acyl-Carrier Protein] Reductase | NADP + D-3-Hydroxyhexanoyl-[acp] <-> NADPH + 3-Oxohexanoyl-[acp] | cytosol | 1.1.1.100, 2.3.1.85, 2.3.1.86 | amy:ADJ76_03970 or dwd:DSCW_59070 | -
rxn38485_c: 3-oxo-octanoyl-[acyl-carrier protein] synthase | H+ + Hexanoyl-ACP + Malonyl-acyl-carrierprotein- <-> CO2 + 3-oxooctanoyl-acp + ACP | cytosol | 2.3.1.179, 2.3.1.180, 2.3.1.41 | amy:ADJ76_03970 | -
rxn31256_c: (3R)-3-Hydroxyoctanoyl-[acyl-carrier-protein]:NADP+ oxidoreductase | (R)-3-Hydroxyoctanoyl-[acyl-carrier protein] + NADP <-> 3-oxooctanoyl-acp + NADPH + H+ | cytosol | 1.1.1.100, 2.3.1.85, 2.3.1.86 | amy:ADJ76_03970 or dwd:DSCW_59070 | -
rxn30175_c: 3-oxoacyl-[acyl-carrier-protein] reductase | NADPH + H+ + 3-Oxostearoyl-[acp] <-> NADP + 3-Hydroxystearoyl-[acp] | cytosol | 1.1.1.100 | amy:ADJ76_03970 or dwd:DSCW_59070 | -
rxn30140_c: 3-Hydroxyacyl-Thioester Dehydratase | 3-Hydroxystearoyl-[acp] <-> (2E)-Octadecenoyl-[acp] + H2O | cytosol | 4.2.1.- | amy:ADJ76_03970 | -
rxn25720_c: Trans-Octadec-2-Enoyl-[Acyl-Carrier-Protein] Reductase | Stearoyl-[acyl-carrier protein] + NAD <-> NADH + H+ + (2E)-Octadecenoyl-[acp] | cytosol | 1.3.1.-, 1.3.1.9 | amy:ADJ76_03970 | -
rxn25749_c: Trans Dodec-2-Enoyl-[Acp] Reductase | Dodecanoyl-ACP + NAD <-> (2E)-Dodecenoyl-[acp] + NADH + 2 H+ | cytosol | 1.3.1.9, 2.3.1.86 | amy:ADJ76_03970 | -
rxn31325_c: Fatty-Acid Synthase | D-3-Hydroxydodecanoyl-[acp] <-> H2O + (2E)-Dodecenoyl-[acp] | cytosol | 2.3.1.85, 2.3.1.86, 4.2.1.58 | amy:ADJ76_03970 | -
rxn31272_c: 2enoyl-acp reductase (c10:0) | Decanoyl-ACP + NAD <-> (2E)-Decenoyl-[acp] + NADH + 2 H+ | cytosol | 1.3.1.9, 2.3.1.86 | amy:ADJ76_03970 | -
rxn31324_c: Fatty-Acid Synthase | (R)-3-Hydroxydecanoyl-[acyl-carrier protein] <-> H2O + H+ + (2E)-Decenoyl-[acp] | cytosol | 2.3.1.85, 2.3.1.86, 4.2.1.58 | amy:ADJ76_03970 | -
rxn31323_c: Fatty-Acid Synthase | (R)-3-Hydroxyoctanoyl-[acyl-carrier protein] <-> (2E)-Octenoyl-[acp] + H2O | cytosol | 2.3.1.85, 2.3.1.86, 4.2.1.58 | amy:ADJ76_03970 | -
rxn25746_c: Trans Oct-2-Enoyl-[Acp] Reductase | Octanoyl-ACP + NAD <-> NADH + H+ + (2E)-Octenoyl-[acp] | cytosol | 1.3.1.9, 2.3.1.86 | amy:ADJ76_03970 | -
rxn31326_c: Fatty-Acid Synthase | HMA <-> (2E)-Tetradecenoyl-[acp] + H2O | cytosol | 2.3.1.85, 2.3.1.86, 4.2.1.59 | amy:ADJ76_03970 | -
rxn31275_c: C-acyltransferase(decarboxylating, oxoacyl- and enoyl-reducing) | NAD + Myristoyl-ACP <-> NADH + 2 H+ + (2E)-Tetradecenoyl-[acp] | cytosol | 1.3.1.9, 2.3.1.86 | amy:ADJ76_03970 | -
rxn31277_c: 2enoyl-acp reductase (c16:0) | NAD + hexadecanoyl-acp <-> (2E)-Hexadecenoyl-[acp] + NADH + H+ | cytosol | 1.3.1.9, 2.3.1.86 | amy:ADJ76_03970 | -
rxn31327_c: Fatty-Acid Synthase | 2 H+ + R-3-hydroxypalmitoyl-acyl-carrierprotein- <-> H2O + (2E)-Hexadecenoyl-[acp] | cytosol | 2.3.1.85, 2.3.1.86, 4.2.1.61 | amy:ADJ76_03970 | -
rxn25745_c: Trans Hex-2-Enoyl-[Acp]-Reductase | Hexanoyl-ACP + NAD <-> (2E)-Hexenoyl-[acp] + NADH + H+ | cytosol | 1.3.1.9, 2.3.1.86 | amy:ADJ76_03970 | -
rxn31322_c: Fatty-Acid Synthase | D-3-Hydroxyhexanoyl-[acp] <-> H2O + (2E)-Hexenoyl-[acp] | cytosol | 2.3.1.85, 2.3.1.86, 4.2.1.58 | amy:ADJ76_03970 | -
rxn31253_c: 2enoyl-acp reductase (c4:0) | Butyryl-ACP + NAD <-> But-2-enoyl-[acyl-carrier protein] + NADH + 2 H+ | cytosol | 1.3.1.9, 2.3.1.86 | amy:ADJ76_03970 | -
rxn31321_c: Crotonoyl-[Acyl-Carrier-Protein] Hydratase | (R)-3-Hydroxybutanoyl-[acyl-carrier protein] <-> H2O + But-2-enoyl-[acyl-carrier protein] | cytosol | 4.2.1.58 | amy:ADJ76_03970 | -
rxn37337_c: Acyl-Coenzyme A Ligase | Palmitate + ATP + CoA -> Palmitoyl-CoA + PPi + AMP + H+ | cytosol | 6.2.1.3 | rca:Rcas_1775 or amy:ADJ76_02960 or amy:ADJ76_02025 or amy:ADJ76_02955 or amy:ADJ76_04425 or amy:ADJ76_03440 | -
rxn38011_c: ACCOACr | ATP + Acetyl-CoA + H2CO3 -> ADP + Phosphate + H+ + Malonyl-CoA | cytosol | 6.4.1.2 | amy:ADJ76_03960 | -

Genes: amy:ADJ76_03970, dwd:DSCW_59070, rca:Rcas_1775, amy:ADJ76_02960, amy:ADJ76_02025, amy:ADJ76_02955, amy:ADJ76_04425, amy:ADJ76_03440, amy:ADJ76_03960